One subsystem of AGORA2 Cellulosimicrobium cellulans J36, a genome-scale metabolic model of Cellulosimicrobium cellulans J36, version 2.01: 43 reactions and 22 genes.

1. deoxycytidine kinase, EC 2.7.1.74
   ATP + Deoxycytidine <=> ADP + dCMP + H+  (cytosol)

2. Cytidylate Kinase (dCMP), EC 2.7.4.13, 2.7.4.14, 2.7.4.25
   ATP + dCMP <=> ADP + dCDP  (cytosol)
   Genes: g.216424.CDS.1470

3. Nucleoside-Diphosphate Kinase (ATP:dCDP), EC 2.7.4.6
   ATP + dCDP <=> ADP + dCTP  (cytosol)

4. Adenylate Kinase, EC 2.7.4.3
   AMP + ATP <=> 2 ADP  (cytosol)
   Genes: (g.216424.CDS.1026 or g.216424.CDS.3174) or (g.216424.CDS.2727 or g.216424.CDS.962)

5. Adenylate Cyclase, EC 4.6.1.1
   ATP => 3,5-cyclic AMP(1-) + Diphosphate  (cytosol)
   Genes: (g.216424.CDS.2749 or g.216424.CDS.2215) or (g.216424.CDS.2215 or g.216424.CDS.2749)

6. ADPribose Diphosphatase, EC 3.6.1.13
   ADPribose + H2O => AMP + 2 H+ + alpha-D-Ribose 5-phosphate  (cytosol)
   Genes: g.216424.CDS.3011

7. 3, 5-Bisphosphate Nucleotidase, EC 3.1.3.7, 3.1.3.97
   H2O + adenosine 3,5-bismonophosphate(4-) => AMP + phosphate  (cytosol)

8. Cytidylate Kinase (CMP), EC 2.7.4.14, 2.7.4.25
   ATP + CMP <=> ADP + CDP  (cytosol)
   Genes: g.216424.CDS.1470

9. Deoxyuridine Kinase (ATP:Deoxyuridine), EC 2.7.1.145, 2.7.1.21
   ATP + Deoxyuridine => ADP + dUMP + H+  (cytosol)
   Genes: g.216424.CDS.203

10. Thymidylate Synthase, EC 2.1.1.45
   dUMP + 5,10-Methylenetetrahydrofolate => 7,8-Dihydrofolate + dTMP  (cytosol)
   Genes: g.216424.CDS.2087

11. DTMP Kinase, EC 2.7.4.12, 2.7.4.13, 2.7.4.9
   ATP + dTMP => ADP + dTDP  (cytosol)
   Genes: g.216424.CDS.734

12. Nucleoside-Diphosphate Kinase (ATP:dTDP), EC 2.7.4.6
   ATP + dTDP <=> ADP + dTTP  (cytosol)

13. ATP:dUMP Phosphotransferase, EC 3.2.1.18
   ATP + dUMP <=> ADP + dUDP  (cytosol)
   Genes: g.216424.CDS.837

14. Deoxyuridine Phosphorylase, EC 2.4.2.1, 2.4.2.2, 2.4.2.3, 2.4.2.4
   Deoxyuridine + phosphate <=> 2-Deoxy-D-ribose 1-phosphate + uracil  (cytosol)
   Genes: g.216424.CDS.2508

15. GMP Synthase, EC 6.3.5.2
   ATP + L-glutamine + H2O + Xanthosine 5-phosphate => AMP + L-glutamate + GMP + 2 H+ + Diphosphate  (cytosol)
   Genes: g.216424.CDS.1181

16. Guanylate Kinase (GMP:ATP), EC 2.7.4.8
   ATP + GMP <=> ADP + GDP  (cytosol)
   Genes: g.216424.CDS.837 or g.216424.CDS.837

17. guanylate kinase (GMPdATP), EC 2.7.4.8
   dATP + GMP <=> dADP + GDP  (cytosol)
   Genes: g.216424.CDS.837

18. ATP:AMP Phosphotransferase Ec:2.7.4.11
   ATP + dAMP(2-) <=> ADP + dADP  (cytosol)
   Genes: (g.216424.CDS.1026 or g.216424.CDS.3174) or (g.216424.CDS.962 or g.216424.CDS.2727)

19. 5-Nucleotidase (GMP), EC 3.1.3.5
   GMP + H2O => Guanosine + phosphate  (cytosol)
   Genes: g.216424.CDS.89 or g.216424.CDS.965

20. Guanosine ribohydrolase, EC 3.2.2.1
   Guanosine + H2O => Guanine + D-ribose  (cytosol)
   Genes: g.216424.CDS.2356

21. Guanosine Aminohydrolase, EC 3.5.4.15
   Guanosine + H2O + H+ <=> Ammonium + xanthosine  (cytosol)
   Genes: g.216424.CDS.1847

22. Purine-Nucleoside Phosphorylase (Xanthosine), EC 2.4.2.-, 2.4.2.1
   phosphate + xanthosine <=> alpha-D-Ribose 1-phosphate + Xanthine  (cytosol)
   Genes: g.216424.CDS.2508

23. Purine-Nucleoside Phosphorylase (Adenosine), EC 2.4.2.1
   Adenosine + phosphate <=> Adenine + alpha-D-Ribose 1-phosphate  (cytosol)
   Genes: g.216424.CDS.2508

24. Xanthosine hydrolase, EC 3.2.2.8
   H2O + xanthosine => D-ribose + Xanthine  (cytosol)
   Genes: g.216424.CDS.2356

25. Inosine hydrolase, EC 3.2.2.8
   H2O + Inosine => Hypoxanthine + D-ribose  (cytosol)
   Genes: g.216424.CDS.2356

26. hypoxanthine dehydrogenase, EC 1.17.1.4
   H2O + Hypoxanthine + NAD+ => H+ + NADH + Xanthine  (cytosol)
   Genes: g.216424.CDS.2767 or g.216424.CDS.2035

27. Nucleoside-Diphosphate Kinase (ATP:GDP), EC 2.7.4.6
   ATP + GDP <=> ADP + GTP  (cytosol)

28. 5-Nucleotidase (XMP), EC 3.1.3.5
   H2O + Xanthosine 5-phosphate => phosphate + xanthosine  (cytosol)
   Genes: g.216424.CDS.965 or g.216424.CDS.89

29. 5-Nucleotidase (dAMP), EC 3.1.3.5, 3.1.3.89
   dAMP(2-) + H2O => 2-deoxyadenosine + phosphate  (cytosol)
   Genes: g.216424.CDS.89 or g.216424.CDS.965

30. Deoxyadenosine Deaminase, EC 3.5.4.4
   2-deoxyadenosine + H2O + H+ => Deoxyinosine + Ammonium  (cytosol)
   Genes: g.216424.CDS.1787

31. 5-Nucleotidase (AMP), EC 3.1.3.5
   AMP + H2O => Adenosine + phosphate  (cytosol)
   Genes: g.216424.CDS.965 or g.216424.CDS.89

32. Ribonucleoside-Diphosphate Reductase (ADP), EC 1.17.4.1
   ADP + Reduced thioredoxin => dADP + H2O + Oxidized thioredoxin  (cytosol)

33. Thymidine Kinase (ATP:Thymidine), EC 2.7.1.145, 2.7.1.21
   ATP + Thymidine => ADP + dTMP + H+  (cytosol)
   Genes: g.216424.CDS.203

34. UMP Kinase, EC 2.7.4.14, 2.7.4.22, 2.7.4.4
   ATP + UMP <=> ADP + UDP  (cytosol)
   Genes: (g.216424.CDS.3174 or g.216424.CDS.1026) or g.216424.CDS.837

35. Uridine triphosphate:AMP phosphotransferase, EC 2.7.4.10
   AMP + UTP <=> ADP + UDP  (cytosol)

36. adenylate kinase (Inorganic triphosphate), EC 2.7.4.3
   AMP + triphosphate(5-) <=> ADP + Diphosphate  (cytosol)
   Genes: g.216424.CDS.3174 or g.216424.CDS.1026

37. ITPcytidine 5-phosphotransferase, EC 2.7.4.14
   Cytidine + ITP(3-) => CMP + H+ + IDP(3-)  (cytosol)
   Genes: g.216424.CDS.1470

38. Nucleoside-Diphosphate Kinase (ATP:IDP), EC 2.7.4.6
   ATP + IDP(3-) <=> ADP + ITP(3-)  (cytosol)

39. Deoxyguanylate Kinase (dGMP:ATP), EC 2.7.4.12, 2.7.4.13, 2.7.4.8
   ATP + dGMP <=> ADP + dGDP  (cytosol)
   Genes: g.216424.CDS.837 or g.216424.CDS.837

40. Nucleoside-Diphosphate Kinase (ATP:dGDP), EC 2.7.4.6
   ATP + dGDP <=> ADP + dGTP  (cytosol)

41. Nucleoside triphosphate tripolyhydrolase, EC 3.1.5.1
   dGTP + H2O => Deoxyguanosine + triphosphate(5-)  (cytosol)
   Genes: g.216424.CDS.1786

42. ATP:Deoxyguanosine 5-Phosphotransferase, EC 2.7.1.113
   ATP + Deoxyguanosine => ADP + dGMP + H+  (cytosol)

43. 5-Nucleotidase (dGMP), EC 3.1.3.5, 3.1.3.89
   dGMP + H2O => Deoxyguanosine + phosphate  (cytosol)
   Genes: g.216424.CDS.965 or g.216424.CDS.89

Genes: g.216424.CDS.1026, g.216424.CDS.3174, g.216424.CDS.2727, g.216424.CDS.962, g.216424.CDS.2749, g.216424.CDS.2215, g.216424.CDS.3011, g.216424.CDS.1470, g.216424.CDS.1787, g.216424.CDS.837, g.216424.CDS.734, g.216424.CDS.203, g.216424.CDS.2508, g.216424.CDS.1181, g.216424.CDS.2356, g.216424.CDS.2767, g.216424.CDS.2035, g.216424.CDS.965, g.216424.CDS.89, g.216424.CDS.1786, g.216424.CDS.2087, g.216424.CDS.1847

Subsystem: Nucleotide interconversion